AGORA2 Photorhabdus luminescens H1 H1 C1: Fructose and mannose metabolism
Organism: Photorhabdus luminescens H1 H1 C1
9 reactions and 7 genes.
Reactions are grouped by the subsystem they have in other AGORA2 strains.

- D-Fructose 1-phosphate ⇌ Dihydroxyacetone phosphate + D-Glyceraldehyde in the cytoplasm. D-Fructose 1-Phosphate D-Glyceraldehyde-3-Phosphate-Lyase (EC 4.1.2.13), encoded by C6H66_RS21060.
- L-Fuculose 1-phosphate ⇌ Dihydroxyacetone phosphate + (S)-lactaldehyde in the cytoplasm. L-fuculose 1-phosphate aldolase (EC 4.1.2.17), encoded by C6H66_RS01805.
- L-fucose ⇌ L-fuculose in the cytoplasm. L-fucose isomerase (EC 5.3.1.25), encoded by C6H66_RS01815.
- ATP + L-fuculose → ADP + L-Fuculose 1-phosphate + H+ in the cytoplasm. L-fuculokinase (EC 2.7.1.51), encoded by C6H66_RS01820.
- ATP + D-Mannose → ADP + H+ + D-Mannose 6-phosphate in the cytoplasm. Hexokinase (D-Mannose:ATP) (EC 2.7.1.1, 2.7.1.7), no gene assigned.
- D-Mannose 6-phosphate ⇌ D-Fructose 6-phosphate in the cytoplasm. Mannose-6-Phosphate Isomerase (EC 5.3.1.8), encoded by C6H66_RS10245.
- D-Mannitol 1-phosphate + NAD+ ⇌ D-Fructose 6-phosphate + H+ + NADH in the cytoplasm. mannitol-1-phosphate 5-dehydrogenase (EC 1.1.1.17), no gene assigned.
- NAD+ + D-glucitol → D-Fructose + H+ + NADH in the cytoplasm. D-Sorbitol Dehydrogenase (D-Fructose Producing) (EC 1.1.1.14, 1.1.1.15), encoded by C6H66_RS04390.
- D-glucose ⇌ D-Fructose in the cytoplasm. xylose isomerase (EC 5.3.1.5), encoded by C6H66_RS09765.

Genes: C6H66_RS21060, C6H66_RS01815, C6H66_RS01820, C6H66_RS01805, C6H66_RS10245, C6H66_RS04390, C6H66_RS09765